Selenocysteinyl-tRNA(Sec) biosynthesis in Pseudolactococcus reticulitermitis

Class: Aminoacyl-tRNA biosynthesis. Proteins placed by automatic annotation (unreviewed entries).

Sub-pathway: L-seryl-tRNA(Sec) from L-serine and tRNA(Sec)
Step 1 of 1: serine--tRNA ligase (EC 6.1.1.11). Genes: serS (RsY01_841, A0A224XBD4)
  tRNA(Sec) + L-serine + ATP = L-seryl-tRNA(Sec) + AMP + diphosphate + H(+) [RHEA:42580]
  tRNA(Ser) + L-serine + ATP = L-seryl-tRNA(Ser) + AMP + diphosphate + H(+) [RHEA:12292]
